Saa1
Organism: Mus musculus (translated from human by orthology)
Identifier: P05366
Protein name: Serum amyloid A-1 protein

Regulation collected from pathway and interaction resources:
1. Signalling regulators without a cited paper, each activates Saa1: Cntf, Il18, Il6, Mapk1, Tnf [Wang]
2. Signalling regulators without a cited paper, each inhibits Saa1: Fpr-s1, Fpr2 [Wang]
3. Cebpb (CCAAT/enhancer-binding protein beta) induces transcription of Saa1 [ExTRI, RegNetwork, TFactS, TRED, TRRUST, DoRothEA confidence A; PMID 12410800, 19755416, 8196668]
4. Rela (Transcription factor p65) induces transcription of Saa1 [ExTRI, HOCOMOCO, NTNU.Curated, TRRUST, DoRothEA confidence C; PMID 16236134, 23391827, 7706280]
5. Cebpa (CCAAT/enhancer-binding protein alpha) induces transcription of Saa1 [ARACNe-GTEx, HOCOMOCO, RegNetwork, TFactS, TRED, TRRUST, DoRothEA confidence A; PMID 12410800]
6. Ctnnb1 (Catenin beta-1) induces transcription of Saa1 [TFactS; PMID 12782598]
7. E2f4 (Transcription factor E2F4) regulates transcription of Saa1 [HTRIdb; PMID 17531812]
8. Nfkb1 (Nuclear factor NF-kappa-B p105 subunit) induces transcription of Saa1 [TFactS, TRRUST, DoRothEA confidence D; PMID 23391827]
9. Yy1 (Transcriptional repressor protein YY1) represses transcription of Saa1 [ExTRI, NTNU.Curated; PMID 8065357]